# Pyrimidine metabolism - Klebsiella michiganensis E718
KEGG pathway koe00240
Organism: Klebsiella michiganensis E718 (Prokaryotes > Bacteria > Enterobacteria > Klebsiella)
Projected from a reference pathway through KEGG orthologs, so not all of it need apply to this organism.
Class: Metabolism > Nucleotide metabolism

De novo pyrimidine biosynthesis, glutamine (+ PRPP) => UMP (module M00051, complete in this genome)
1. L-Glutamine => Carbamoyl phosphate. 2 ATP + L-Glutamine + HCO3- + H2O <=> 2 ADP + Orthophosphate + L-Glutamate + Carbamoyl phosphate (R00575, EC 6.3.5.5). Catalysed by carbamoyl-phosphate synthase large subunit: A225_0840; carbamoyl-phosphate synthase small subunit: A225_0839.
2. Carbamoyl phosphate => N-Carbamoyl-L-aspartate. Carbamoyl phosphate + L-Aspartate <=> Orthophosphate + N-Carbamoyl-L-aspartate (R01397, EC 2.1.3.2). Catalysed by aspartate carbamoyltransferase catalytic subunit: A225_0533; aspartate carbamoyltransferase regulatory subunit: A225_0532.
3. N-Carbamoyl-L-aspartate <=> (S)-Dihydroorotate. (S)-Dihydroorotate + H2O <=> N-Carbamoyl-L-aspartate (R01993, EC 3.5.2.3). Catalysed by dihydroorotase: A225_0512, A225_2291, A225_5499.
4. (S)-Dihydroorotate <=> Orotate. (S)-Dihydroorotate + Quinone <=> Orotate + Hydroquinone (R01868, EC 1.3.5.2). Catalysed by dihydroorotate dehydrogenase: A225_2068.
5. Orotate + 5-Phospho-alpha-D-ribose 1-diphosphate <=> Orotidine 5'-phosphate. Orotidine 5'-phosphate + Diphosphate <=> Orotate + 5-Phospho-alpha-D-ribose 1-diphosphate (R01870, EC 2.4.2.10). Catalysed by orotate phosphoribosyltransferase: A225_5663.
6. Orotidine 5'-phosphate => UMP. Orotidine 5'-phosphate <=> UMP + CO2 (R00965, EC 4.1.1.23). Catalysed by orotidine-5'-phosphate decarboxylase: A225_2544.

Pyrimidine ribonucleotide biosynthesis, UMP => UDP/UTP,CDP/CTP (module M00052, complete in this genome)
1. UMP <=> UDP. ATP + UMP <=> ADP + UDP (R00158, EC 2.7.4.22). Catalysed by uridylate kinase: A225_1000.
2. UDP <=> UTP. ATP + UDP <=> ADP + UTP (R00156, EC 2.7.4.6). Catalysed by nucleoside-diphosphate kinase: A225_4373.
3. UTP => CTP. ATP + UTP + Ammonia <=> ADP + Orthophosphate + CTP (R00571, EC 6.3.4.2). Catalysed by CTP synthase: A225_2119, A225_4691. Alternatively: ATP + UTP + L-Glutamine + H2O <=> ADP + Orthophosphate + CTP + L-Glutamate (R00573, EC 6.3.4.2). Catalysed by CTP synthase: A225_2119, A225_4691.
4. CTP <=> CDP. ATP + CDP <=> ADP + CTP (R00570, EC 2.7.4.6). Catalysed by nucleoside-diphosphate kinase: A225_4373.

Pyrimidine degradation, uracil => 3-hydroxypropanoate (module M00939, complete in this genome)
1. Uracil => (Z)-3-Ureidoacrylate peracid. Uracil + Reduced FMN + Oxygen <=> (Z)-3-Ureidoacrylate peracid + FMN (R09936, EC 1.14.99.46). Catalysed by pyrimidine oxygenase: A225_2250; flavin reductase: A225_2245.
2. (Z)-3-Ureidoacrylate peracid => (Z)-3-Peroxyaminoacrylate. (Z)-3-Ureidoacrylate peracid + H2O <=> (Z)-3-Peroxyaminoacrylate + Carbamate (R09947, EC 3.5.1.110). Catalysed by ureidoacrylate peracid hydrolase: A225_2249.
3. (Z)-3-Peroxyaminoacrylate <=> Aminoacrylate (R09982). Catalysed by aminoacrylate peracid reductase: A225_2248.
4. Aminoacrylate => 3-Oxopropanoate. Aminoacrylate + H2O <=> 3-Oxopropanoate + Ammonia (R09983, EC 3.5.1.-). Catalysed by aminoacrylate hydrolase: A225_2247.
5. 3-Oxopropanoate => 3-Hydroxypropanoate. 3-Hydroxypropanoate + NADP+ <=> 3-Oxopropanoate + NADPH + H+ (R09289, EC 1.1.1.-). Catalysed by 3-hydroxypropanoate dehydrogenase: A225_2246; 3-hydroxy acid dehydrogenase / malonic semialdehyde reductase: A225_3168.

Deoxyribonucleotide biosynthesis, ADP/GDP/CDP/UDP => dATP/dGTP/dCTP/dUTP (module M00053, complete in this genome)
1. ADP => dADP. dADP + Thioredoxin disulfide + H2O <=> Thioredoxin + ADP (R02017, EC 1.17.4.1). Catalysed by ribonucleoside-diphosphate reductase alpha chain: A225_4127, A225_4532; ribonucleoside-diphosphate reductase beta chain: A225_4128, A225_4533.
2. dADP => dATP. ATP + dADP <=> ADP + dATP (R01137, EC 2.7.4.6). Catalysed by nucleoside-diphosphate kinase: A225_4373.
3. New starting compound: GDP => dGDP. dGDP + Thioredoxin disulfide + H2O <=> GDP + Thioredoxin (R02019, EC 1.17.4.1). Catalysed by ribonucleoside-diphosphate reductase alpha chain: A225_4127, A225_4532; ribonucleoside-diphosphate reductase beta chain: A225_4128, A225_4533.
4. dGDP => dGTP. ATP + dGDP <=> ADP + dGTP (R01857, EC 2.7.4.6). Catalysed by nucleoside-diphosphate kinase: A225_4373.
5. New starting compound: CDP => dCDP. dCDP + Thioredoxin disulfide + H2O <=> Thioredoxin + CDP (R02024, EC 1.17.4.1). Catalysed by ribonucleoside-diphosphate reductase alpha chain: A225_4127, A225_4532; ribonucleoside-diphosphate reductase beta chain: A225_4128, A225_4533.
6. dCDP <=> dCTP. ATP + dCDP <=> ADP + dCTP (R02326, EC 2.7.4.6). Catalysed by nucleoside-diphosphate kinase: A225_4373.
7. New starting compound: UDP => dUDP. dUDP + Thioredoxin disulfide + H2O <=> Thioredoxin + UDP (R02018, EC 1.17.4.1). Catalysed by ribonucleoside-diphosphate reductase alpha chain: A225_4127, A225_4532; ribonucleoside-diphosphate reductase beta chain: A225_4128, A225_4533.
8. dUDP <=> dUTP. ATP + dUDP <=> ADP + dUTP (R02331, EC 2.7.4.6). Catalysed by nucleoside-diphosphate kinase: A225_4373.

Pyrimidine deoxyribonucleotide biosynthesis, UDP => dTTP (module M00938, partly present)
1. UDP => dUDP. Reaction R02018 (A225_4127, A225_4532, A225_4128, A225_4533), as in step 7 of module M00053.
2. dUDP <=> dUTP. Reaction R02331 (A225_4373), as in step 8 of module M00053.
3. dUTP => dUMP. dUTP + H2O <=> dUMP + Diphosphate (R02100, EC 3.6.1.23). Catalysed by dUTP diphosphatase: A225_5661.
4. dUMP => dTMP. Reaction R02101 or R06613. No gene is listed for this step.
5. dTMP => dTDP. ATP + dTMP <=> ADP + dTDP (R02094, EC 2.7.4.9). Catalysed by dTMP kinase: A225_2316.
6. dTDP <=> dTTP. ATP + dTDP <=> ADP + dTTP (R02093, EC 2.7.4.6). Catalysed by nucleoside-diphosphate kinase: A225_4373.

Pyrimidine degradation, uracil => beta-alanine, thymine => 3-aminoisobutanoate (module M00046, partly present)
1. Uracil <=> 5,6-Dihydrouracil. Reaction R00978 or R00977. No gene is listed for this step.
2. 5,6-Dihydrouracil <=> 3-Ureidopropionate. 5,6-Dihydrouracil + H2O <=> 3-Ureidopropionate (R02269, EC 3.5.2.2). Catalysed by dihydropyrimidinase: A225_3542.
3. 3-Ureidopropionate => beta-Alanine. 3-Ureidopropionate + H2O <=> beta-Alanine + CO2 + Ammonia (R00905, EC 3.5.1.6). Catalysed by beta-ureidopropionase / N-carbamoyl-L-amino-acid hydrolase: A225_1564.
4. New starting compound: Thymine <=> (R)-5,6-Dihydrothymine. Reaction R01415 or R11026. No gene is listed for this step.
5. (R)-5,6-Dihydrothymine <=> (R)-3-Ureidoisobutyrate. (R)-5,6-Dihydrothymine + H2O <=> (R)-3-Ureidoisobutyrate (R03055, EC 3.5.2.2). Catalysed by dihydropyrimidinase: A225_3542.
6. (R)-3-Ureidoisobutyrate => (R)-3-Amino-2-methylpropanoate. (R)-3-Ureidoisobutyrate + H2O <=> (R)-3-Amino-2-methylpropanoate + CO2 + Ammonia (R04666, EC 3.5.1.6). Catalysed by beta-ureidopropionase / N-carbamoyl-L-amino-acid hydrolase: A225_1564.

Further reactions
- Uracil => UMP. UMP + Diphosphate <=> Uracil + 5-Phospho-alpha-D-ribose 1-diphosphate (R00966, EC 2.4.2.9). Catalysed by uracil phosphoribosyltransferase: A225_4339.
- UMP => Uridine. UMP + H2O <=> Uridine + Orthophosphate (R00963, EC 3.1.3.5, 3.1.3.-). Catalysed by 5'-nucleotidase: A225_1694; 5'/3'-nucleotidase: A225_0636, A225_4660; pyrimidine 5'-nucleotidase: A225_0759; 5'-nucleotidase / UDP-sugar diphosphatase: A225_1345.
- Uridine => UMP. ATP + Uridine <=> ADP + UMP (R00964, EC 2.7.1.48). Catalysed by uridine kinase: A225_3903.
- Uracil <=> Pseudouridine 5'-phosphate. Uracil + D-Ribose 5-phosphate <=> Pseudouridine 5'-phosphate + H2O (R01055, EC 4.2.1.70). Catalysed by pseudouridylate synthase: A225_4059.
- UMP => Uracil. UMP + H2O <=> Uracil + D-Ribose 5-phosphate (R12955, EC 3.2.2.10). Catalysed by pyrimidine/purine-5'-nucleotide nucleosidase: A225_4705.
- Uridine => UMP. UTP + Uridine <=> UDP + UMP (R00967). Catalysed by uridine kinase: A225_3903.
- Uridine => UMP. GTP + Uridine <=> GDP + UMP (R00968, EC 2.7.1.48). Catalysed by uridine kinase: A225_3903.
- Uridine => UMP. ITP + Uridine <=> IDP + UMP (R00970). Catalysed by uridine kinase: A225_3903.
- Uridine => Uracil. Uridine + H2O <=> Uracil + D-Ribose (R01080, EC 3.2.2.3, 3.2.2.8). Catalysed by pyrimidine-specific ribonucleoside hydrolase: A225_2835; non-specific riboncleoside hydrolase: A225_0816.
- Uridine <=> Uracil. Uridine + Orthophosphate <=> Uracil + alpha-D-Ribose 1-phosphate (R01876, EC 2.4.2.2, 2.4.2.3). Catalysed by uridine phosphorylase: A225_0143, A225_0202; purine/pyrimidine-nucleoside phosphorylase: A225_1214.
- Uridine => UMP. dGTP + Uridine <=> dGDP + UMP (R01880). Catalysed by uridine kinase: A225_3903.
- Uridine => UMP. dTTP + Uridine <=> dTDP + UMP (R02097). Catalysed by uridine kinase: A225_3903.
- Uridine => UMP. dCTP + Uridine <=> dCDP + UMP (R02327). Catalysed by uridine kinase: A225_3903.
- Uridine => UMP. dUTP + Uridine <=> dUDP + UMP (R02332). Catalysed by uridine kinase: A225_3903.
- dUMP => dUDP. ATP + dUMP <=> ADP + dUDP (R02098, EC 2.7.4.9). Catalysed by dTMP kinase: A225_2316.
- dUMP => Deoxyuridine. dUMP + H2O <=> Deoxyuridine + Orthophosphate (R02102, EC 3.1.3.5, 3.1.3.89, 3.1.3.-). Catalysed by 5'-nucleotidase: A225_1694; 5'/3'-nucleotidase: A225_0636, A225_4660; 5'-nucleotidase: A225_2374; 5'-deoxynucleotidase: A225_4183; pyrimidine 5'-nucleotidase: A225_0759; 5'-nucleotidase / UDP-sugar diphosphatase: A225_1345.
- Deoxyuridine => dUMP. ATP + Deoxyuridine <=> ADP + dUMP (R02099, EC 2.7.1.21). Catalysed by thymidine kinase: A225_3492.
- Deoxyuridine <=> Uracil. Deoxyuridine + Orthophosphate <=> Uracil + 2-Deoxy-D-ribose 1-phosphate (R02484, EC 2.4.2.3, 2.4.2.4). Catalysed by uridine phosphorylase: A225_0143, A225_0202; thymidine phosphorylase: A225_0767.
- dTMP => Thymidine. dTMP + H2O <=> Thymidine + Orthophosphate (R01569, EC 3.1.3.5, 3.1.3.89, 3.1.3.-). Catalysed by 5'-nucleotidase: A225_1694; 5'/3'-nucleotidase: A225_0636, A225_4660; 5'-nucleotidase: A225_2374; 5'-deoxynucleotidase: A225_4183; pyrimidine 5'-nucleotidase: A225_0759; 5'-nucleotidase / UDP-sugar diphosphatase: A225_1345.
- Thymidine => dTMP. ATP + Thymidine <=> ADP + dTMP (R01567, EC 2.7.1.21). Catalysed by thymidine kinase: A225_3492.
- dTMP => Thymine. dTMP + H2O <=> Thymine + 2-Deoxy-D-ribose 1-phosphate (R12956, EC 3.2.2.10). Catalysed by pyrimidine/purine-5'-nucleotide nucleosidase: A225_4705.
- Thymidine <=> Thymine + 2-Deoxy-D-ribose 1-phosphate. Thymidine + Orthophosphate <=> Thymine + 2-Deoxy-D-ribose 1-phosphate (R01570, EC 2.4.2.2, 2.4.2.4). Catalysed by thymidine phosphorylase: A225_0767; purine/pyrimidine-nucleoside phosphorylase: A225_1214.
- dTTP => dTMP. dTTP + H2O <=> dTMP + Diphosphate (R11323, EC 3.6.1.9, 3.6.1.-). Catalysed by nucleoside triphosphate diphosphatase: A225_4692; nucleoside triphosphate pyrophosphatase: A225_5269.
- Ureidoacrylate => Aminoacrylate + Carbamate. Ureidoacrylate + H2O <=> Aminoacrylate + Carbamate (R09980, EC 3.5.1.110). Catalysed by ureidoacrylate peracid hydrolase: A225_2249.
- UTP => UMP. UTP + H2O <=> UMP + Diphosphate (R00662, EC 3.6.1.9, 3.6.1.-). Catalysed by nucleoside triphosphate diphosphatase: A225_4692; nucleoside triphosphate pyrophosphatase: A225_5269; UTP pyrophosphatase: A225_5119.
- CTP => CMP. CTP + H2O <=> CMP + Diphosphate (R00515, EC 3.6.1.65, 3.6.1.9, 3.6.1.-). Catalysed by nucleoside triphosphate diphosphatase: A225_4692; nucleoside triphosphate pyrophosphatase: A225_5269; (d)CTP diphosphatase: A225_2474.
- CMP => Cytosine. CMP + H2O <=> Cytosine + D-Ribose 5-phosphate (R00510, EC 3.2.2.10). Catalysed by pyrimidine/purine-5'-nucleotide nucleosidase: A225_4705.
- Cytosine => Uracil. Cytosine + H2O <=> Uracil + Ammonia (R00974, EC 3.5.4.1). Catalysed by cytosine/creatinine deaminase: A225_1628.
- Cytosine <=> Cytidine. Cytidine + Orthophosphate <=> Cytosine + alpha-D-Ribose 1-phosphate (R02296, EC 2.4.2.2). Catalysed by purine/pyrimidine-nucleoside phosphorylase: A225_1214.
- Cytidine => CMP. ATP + Cytidine <=> ADP + CMP (R00513, EC 2.7.1.48). Catalysed by uridine kinase: A225_3903.
- CMP => Cytidine. CMP + H2O <=> Cytidine + Orthophosphate (R00511, EC 3.1.3.5, 3.1.3.-). Catalysed by 5'-nucleotidase: A225_1694; 5'/3'-nucleotidase: A225_0636, A225_4660; pyrimidine 5'-nucleotidase: A225_0759; 5'-nucleotidase / UDP-sugar diphosphatase: A225_1345.
- Cytidine => CMP. UTP + Cytidine <=> UDP + CMP (R00516). Catalysed by uridine kinase: A225_3903.
- CMP <=> CDP. ATP + CMP <=> ADP + CDP (R00512, EC 2.7.4.25). Catalysed by CMP/dCMP kinase: A225_2039.
- dCTP => dCMP. dCTP + H2O <=> dCMP + Diphosphate (R01668, EC 3.6.1.65). Catalysed by (d)CTP diphosphatase: A225_2474.
- dCMP => Deoxycytidine. dCMP + H2O <=> Deoxycytidine + Orthophosphate (R01664, EC 3.1.3.5, 3.1.3.89, 3.1.3.-). Catalysed by 5'-nucleotidase: A225_1694; 5'/3'-nucleotidase: A225_0636, A225_4660; 5'-nucleotidase: A225_2374; 5'-deoxynucleotidase: A225_4183; pyrimidine 5'-nucleotidase: A225_0759; 5'-nucleotidase / UDP-sugar diphosphatase: A225_1345.
- dCMP <=> dCDP. ATP + dCMP <=> ADP + dCDP (R01665, EC 2.7.4.25). Catalysed by CMP/dCMP kinase: A225_2039.
- 2'-Deoxy-5-hydroxymethylcytidine-5'-diphosphate => 2'-Deoxy-5-hydroxymethylcytidine-5'-triphosphate. 2'-Deoxy-5-hydroxymethylcytidine-5'-diphosphate + ATP <=> 2'-Deoxy-5-hydroxymethylcytidine-5'-triphosphate + ADP (R00139, EC 2.7.4.6). Catalysed by nucleoside-diphosphate kinase: A225_4373.
- Deoxycytidine => Deoxyuridine. Deoxycytidine + H2O <=> Deoxyuridine + Ammonia (R02485, EC 3.5.4.5). Catalysed by cytidine deaminase: A225_4043.
- dCTP => dUTP. dCTP + H2O <=> dUTP + Ammonia (R02325, EC 3.5.4.13). Catalysed by dCTP deaminase: A225_3902.
- Cytidine => CMP. GTP + Cytidine <=> GDP + CMP (R00517, EC 2.7.1.48). Catalysed by uridine kinase: A225_3903.
- Cytidine => CMP. dATP + Cytidine <=> dADP + CMP (R01548). Catalysed by uridine kinase: A225_3903.
- Cytidine => Uridine. Cytidine + H2O <=> Uridine + Ammonia (R01878, EC 3.5.4.5). Catalysed by cytidine deaminase: A225_4043.
- Cytidine => CMP. dGTP + Cytidine <=> dGDP + CMP (R02091). Catalysed by uridine kinase: A225_3903.
- Cytidine => Cytosine. Cytidine + H2O <=> Cytosine + D-Ribose (R02137, EC 3.2.2.8). Catalysed by pyrimidine-specific ribonucleoside hydrolase: A225_2835; non-specific riboncleoside hydrolase: A225_0816.
- Cytidine => CMP. dCTP + Cytidine <=> dCDP + CMP (R02371). Catalysed by uridine kinase: A225_3903.
- Cytidine => CMP. dUTP + Cytidine <=> dUDP + CMP (R02372). Catalysed by uridine kinase: A225_3903.
- 5-Methylcytosine => Thymine. 5-Methylcytosine + H2O <=> Thymine + Ammonia (R01411, EC 3.5.4.1). Catalysed by cytosine/creatinine deaminase: A225_1628.
- Pseudouridine => Pseudouridine 5'-phosphate. ATP + Pseudouridine <=> ADP + Pseudouridine 5'-phosphate (R03315, EC 2.7.1.83). Catalysed by pseudouridine kinase: A225_4060.
- 2',3'-Cyclic UMP => 3'-UMP. 2',3'-Cyclic UMP + H2O <=> 3'-UMP (R03538, EC 3.1.4.16). Catalysed by 2',3'-cyclic-nucleotide 2'-phosphodiesterase / 3'-nucleotidase: A225_0480.
- 3'-UMP => Uridine. 3'-UMP + H2O <=> Uridine + Orthophosphate (R01877, EC 3.1.3.6). Catalysed by 2',3'-cyclic-nucleotide 2'-phosphodiesterase / 3'-nucleotidase: A225_0480; 5'/3'-nucleotidase: A225_0636, A225_4660.
- 2',3'-Cyclic CMP => 3'-CMP. 2',3'-Cyclic CMP + H2O <=> 3'-CMP (R03929, EC 3.1.4.16). Catalysed by 2',3'-cyclic-nucleotide 2'-phosphodiesterase / 3'-nucleotidase: A225_0480.
- 3'-CMP => Cytidine. 3'-CMP + H2O <=> Cytidine + Orthophosphate (R02370, EC 3.1.3.6). Catalysed by 2',3'-cyclic-nucleotide 2'-phosphodiesterase / 3'-nucleotidase: A225_0480; 5'/3'-nucleotidase: A225_0636, A225_4660.

Compounds on the reference map, across all species
UDP; DNA; RNA; CMP; CTP; L-Glutamine; UTP; Urea; beta-Alanine; UMP; Uracil; CDP; 5-Phospho-alpha-D-ribose 1-diphosphate; Carbamoyl phosphate; Thymine; Thymidine; 3-Oxopropanoate; dCMP; Orotate; Uridine; (S)-Dihydroorotate; dTDP; dTMP; dUMP; Cytosine; Malonate; 5,6-Dihydrouracil; N-Carbamoyl-L-aspartate; dCTP; dTTP; dUTP; Cytidine; Deoxyuridine; 2-Deoxy-D-ribose 1-phosphate; dCDP; Barbiturate; Deoxycytidine; 3',5'-Cyclic CMP; 3-Hydroxypropanoate; Orotidine 5'-phosphate; Pseudouridine 5'-phosphate; (R)-3-Amino-2-methylpropanoate; dUDP; 3'-UMP; Carbamate; Pseudouridine; Methylmalonate; 2',3'-Cyclic CMP; 2',3'-Cyclic UMP; 5-Methylcytosine; 3-Ureidopropionate; 5-Hydroxymethyldeoxycytidylate; 5-Methylbarbiturate; 3'-CMP; P1,P4-Bis(5'-uridyl) tetraphosphate; 2'-Deoxy-5-hydroxymethylcytidine-5'-diphosphate; 2'-Deoxy-5-hydroxymethylcytidine-5'-triphosphate; 3-Oxo-3-ureidopropanoate; (Z)-3-Ureidoacrylate peracid; (Z)-3-Peroxyaminoacrylate; Aminoacrylate; Ureidoacrylate; 3-Oxo-3-ureidoisobutyrate; (R)-5,6-Dihydrothymine; (R)-3-Ureidoisobutyrate; 3',5'-Cyclic UMP

Modules complete in this genome
- De novo pyrimidine biosynthesis, glutamine (+ PRPP) => UMP (M00051)
- Pyrimidine ribonucleotide biosynthesis, UMP => UDP/UTP,CDP/CTP (M00052)
- Deoxyribonucleotide biosynthesis, ADP/GDP/CDP/UDP => dATP/dGTP/dCTP/dUTP (M00053)
- Pyrimidine degradation, uracil => 3-hydroxypropanoate (M00939)

Related pathways
- Pentose phosphate pathway; Arginine biosynthesis; Alanine, aspartate and glutamate metabolism; Valine, leucine and isoleucine degradation; beta-Alanine metabolism
